Pathway: Mismatch repair - Brassica rapa (field mustard)
KEGG pathway brp03430
Organism: Brassica rapa (field mustard) (Eukaryotes > Plants > Eudicots > Mustard family)
Derived from the reference map by orthology, which does not show that the pathway is active here.
Class: Genetic Information Processing > Replication and repair

DNA mismatch repair (MMR) is a highly conserved biological pathway that plays a key role in maintaining genomic stability. MMR corrects DNA mismatches generated during DNA replication, thereby preventing mutations from becoming permanent in dividing cells. MMR also suppresses homologous recombination and was recently shown to play a role in DNA damage signaling. Defects in MMR are associated with genome-wide instability, predisposition to certain types of cancer including HNPCC, resistance to certain chemotherapeutic agents, and abnormalities in meiosis and sterility in mammalian systems. The Escherichia coli MMR pathway has been extensively studied and is well characterized. In E. coli, the mismatch-activated MutS-MutL-ATP complex licenses MutH to incise the nearest unmethylated GATC sequence. UvrD and an exonuclease generate a gap. This gap is filled by pol III and DNA ligase. The GATC sites are then methylated by Dam. Several human MMR proteins have been identified based on their homology to E. coli MMR proteins. These include human homologs of MutS and MutL. Although E. coli MutS and MutL proteins are homodimers, human MutS and MutL homologs are heterodimers. The role of hemimethylated dGATC sites as a signal for strand discrimination is not conserved from E. coli to human. Human MMR is presumed to be nick-directed in vivo, and is thought to discriminate daughter and template strands using a strand-specific nick.

Genes
103852214: endonuclease MutS2 isoform X1 [K07456]
103869549: single-stranded DNA-binding protein, mitochondrial [K03111]
103837980: single-stranded DNA-binding protein, mitochondrial [K03111]
103868208: DNA mismatch repair protein PMS1 isoform X1 [K10858]
103858512: DNA mismatch repair protein MLH1 [K08734]
103831716: DNA mismatch repair protein MSH7 [K08737]
103858779: DNA mismatch repair protein MSH6 [K08737]
103859754: DNA mismatch repair protein MSH2 [K08735]
103861568: DNA mismatch repair protein MSH3 isoform X2 [K08736]
103862416: DNA mismatch repair protein MLH3 isoform X1 [K08739]
103851417: replication factor C subunit 1 [K10754]
103873011: replication factor C subunit 4 [K10755]
103835735: replication factor C subunit 4 [K10755]
103838295: replication factor C subunit 2 [K10755]
103830567: replication factor C subunit 5 [K10756]
103853075: replication factor C subunit 5 [K10756]
103854671: replication factor C subunit 3 [K10756]
103874514: replication factor C subunit 3 [K10756]
103868024: proliferating cellular nuclear antigen 1 [K04802]
103844407: proliferating cellular nuclear antigen 1 [K04802]
103843463: proliferating cell nuclear antigen [K04802]
103835922: exonuclease 1 [K10746; EC 3.1.-.-]
103828950: exonuclease 1 [K10746; EC 3.1.-.-]
103853634: replication protein A 70 kDa DNA-binding subunit C [K07466]
103828494: replication protein A 70 kDa DNA-binding subunit A isoform X1 [K07466]
103861037: replication protein A 70 kDa DNA-binding subunit E [K07466]
103860562: LOW QUALITY PROTEIN: replication protein A 70 kDa DNA-binding subunit D [K07466]
103837365: replication protein A 70 kDa DNA-binding subunit D [K07466]
103855752: LOW QUALITY PROTEIN: replication protein A 70 kDa DNA-binding subunit B [K07466]
103843883: replication protein A 32 kDa subunit B [K10739]
103864559: replication protein A 32 kDa subunit A [K10739]
103856623: replication protein A 14 kDa subunit B [K10740]
103873814: DNA polymerase delta catalytic subunit [K02327; EC 2.7.7.7]
103848582: DNA polymerase delta small subunit [K02328]
103865926: DNA polymerase delta small subunit isoform X1 [K02328]
103832343: DNA polymerase delta subunit 3 isoform X1 [K03504]
103871760: uncharacterized protein LOC103871760 [K03505]
103871561: DNA ligase 1 [K10747; EC 6.5.1.1, 6.5.1.6, 6.5.1.7]
